Glyoxylate and dicarboxylate metabolism - Phnomibacter ginsenosidimutans
KEGG pathway fls00630
Organism: Phnomibacter ginsenosidimutans (Prokaryotes > Bacteria > Bacteroidota > Phnomibacter)
Genes are placed on KEGG's reference pathway by orthology. The organism may not use every step.
Only part of this genome's gene assignments is listed here.
Class: Metabolism > Carbohydrate metabolism

Propanoyl-CoA metabolism, propanoyl-CoA => succinyl-CoA (module M00741, partly present)
Step 1: Propanoyl-CoA => (S)-Methylmalonyl-CoA. Reaction R01859.
Step 2: (S)-Methylmalonyl-CoA => (R)-Methylmalonyl-CoA. (R)-Methylmalonyl-CoA <=> (S)-Methylmalonyl-CoA (R02765, EC 5.1.99.1). Catalysed by methylmalonyl-CoA/ethylmalonyl-CoA epimerase: mce (GLV81_15020).
Step 3: (R)-Methylmalonyl-CoA <=> Succinyl-CoA (R00833, EC 5.4.99.2). Catalysed by methylmalonyl-CoA mutase, N-terminal domain: GLV81_08620; methylmalonyl-CoA mutase, C-terminal domain: GLV81_05420.

Further reactions
  Acetyl-CoA => Acetoacetyl-CoA. 2 Acetyl-CoA <=> CoA + Acetoacetyl-CoA (R00238, EC 2.3.1.9). Catalysed by acetyl-CoA C-acetyltransferase: GLV81_13490.
  (2S)-Ethylmalonyl-CoA <=> (2R)-Ethylmalonyl-CoA (R09979, EC 5.1.99.1). Catalysed by methylmalonyl-CoA/ethylmalonyl-CoA epimerase: mce.
  Glycine => L-Serine. 5,10-Methylenetetrahydrofolate + Glycine + H2O <=> Tetrahydrofolate + L-Serine (R00945, EC 2.1.2.1). Catalysed by glycine hydroxymethyltransferase: GLV81_04130.
  Glycine => Ammonia. Glycine + Tetrahydrofolate + NAD+ <=> 5,10-Methylenetetrahydrofolate + Ammonia + CO2 + NADH + H+ (R01221, EC 1.4.1.27). Catalysed by glycine cleavage system P protein (glycine dehydrogenase): gcvP (GLV81_06545); glycine cleavage system T protein (aminomethyltransferase): gcvT (GLV81_01635); glycine cleavage system H protein: gcvH (GLV81_17945).
  Citrate <=> cis-Aconitate. Citrate <=> cis-Aconitate + H2O (R01325, EC 4.2.1.3). Catalysed by aconitate hydratase: GLV81_06070.
  cis-Aconitate <=> Isocitrate. Isocitrate <=> cis-Aconitate + H2O (R01900, EC 4.2.1.3). Catalysed by aconitate hydratase: GLV81_06070.
  (S)-Malate <=> Oxaloacetate. (S)-Malate + NAD+ <=> Oxaloacetate + NADH + H+ (R00342, EC 1.1.1.37). Catalysed by malate dehydrogenase: mdh (GLV81_14175).
  L-Glutamate => L-Glutamine. ATP + L-Glutamate + Ammonia <=> ADP + Orthophosphate + L-Glutamine (R00253, EC 6.3.1.2). Catalysed by glutamine synthetase: GLV81_04370, GLV81_10265, GLV81_10270.
  Hydroxypyruvate <=> 2-Hydroxy-3-oxopropanoate (R01394, EC 5.3.1.22). Catalysed by hydroxypyruvate isomerase: GLV81_07365.
  4-Hydroxy-2-oxoglutarate <=> Pyruvate + Glyoxylate (R00470, EC 4.1.3.42). Catalysed by 2-dehydro-3-deoxyphosphogluconate aldolase / (4S)-4-hydroxy-2-oxoglutarate aldolase: GLV81_08485.
